2650158.4 (emmamglass/ProbioticsAndWomensHealth): Fructose and mannose metabolism
Organism: Bacteroides luhongzhouii
21 reactions and 38 genes.
The model file names no subsystems; reactions are grouped by the subsystem or pathway that their identifiers have in BiGG, VMH, KEGG or MetaCyc, so a group may be only a fragment of its pathway.
Identifiers like bxy:BXY_30710 are KEGG genes, often of other species, which seem to stand in for this genome's matching genes.

reaction | equation | compartment | EC | gene rule | PMID
D-Mannose 6-phosphate 1,6-phosphomutase | D-Mannose1-phosphate <-> D-mannose-6-phosphate | cytosol | 5.4.2.8 | bxy:BXY_30710 | -
D-mannose-6-phosphate aldose-ketose-isomerase | D-mannose-6-phosphate <-> 6-O-phosphonato-beta-D-fructofuranose | cytosol | 5.3.1.8 | obt:OPIT5_14900 or bxy:BXY_15760 | -
ATP:D-fructose 6-phosphotransferase | D-Fructose + ATP <-> ADP + H+ + 6-O-phosphonato-beta-D-fructofuranose | cytosol | 2.7.1.1, 2.7.1.4 | bcae:A4V03_18790 or bme:BMEI1779 or boa:Bovatus_01823 or boa:Bovatus_02430 or bxy:BXY_35600 | -
Diphosphate:Beta-D-Fructose-6-Phosphate 1-Phosphotransferase | PPi + 6-O-phosphonato-beta-D-fructofuranose <-> Phosphate + H+ + 1,6-di-O-phosphonato-beta-D-fructofuranose | cytosol | 2.7.1.90 | bxy:BXY_15170 or bxy:BXY_26550 | -
ATP:D-mannose 6-phosphotransferase | ATP + D-Mannose <-> ADP + H+ + D-mannose-6-phosphate | cytosol | 2.7.1.1, 2.7.1.7 | boa:Bovatus_02430 | -
D-Mannitol:NAD+ 2-oxidoreductase | D-Mannitol + NAD <-> NADH + H+ + D-Fructose | cytosol | 1.1.1.11, 1.1.1.124, 1.1.1.138 | bxy:BXY_35570 | -
beta-D-Fructan fructohydrolase | Levan + H2O <-> D-Fructose | cytosol | 3.2.1.80 | boa:Bovatus_01832 or marf:CJ739_2575 or bth:BT_1759 | -
alpha-D-Glucose aldose-ketose-isomerase | ALPHA-D-GLUCOSE <-> D-Fructose | cytosol | 5.3.1.5 | bxy:BXY_06060 | -
D-Glucitol:NAD+ 2-oxidoreductase | NAD + Sorbitol <-> NADH + H+ + D-Fructose | cytosol | 1.1.1.124, 1.1.1.138, 1.1.1.14 | pbs:Plabr_2347 or bxy:BXY_35590 | -
D-Fructose 1-phosphate D-glyceraldehyde-3-phosphate-lyase | D-fructose-1-phosphate <-> D-Glyceraldehyde + Glycerone-phosphate | cytosol | 4.1.2.13 | boa:Bovatus_01713 or bcae:A4V03_12445 | -
L-Fuculose-1-Phosphate Lactaldehyde-Lyase | L-Fuculose1-phosphate <-> Glycerone-phosphate + L-Lactaldehyde | cytosol | 4.1.2.17 | mer:MMINT_16520 | -
L-Rhamnulose-1-phosphate lactaldehyde-lyase | L-Rhamnulose 1-phosphate <-> Glycerone-phosphate + L-Lactaldehyde | cytosol | 4.1.2.19 | boa:Bovatus_03888 | -
D-Allose-6-Phosphate Aldose-Ketose-Isomerase | D-Allose 6-phosphate <-> Allulose 6-phosphate | cytosol | 5.3.1.- | pcay:FRD00_24375 or bxy:BXY_15540 | -
L-Rhamnose ketol-isomerase | alpha-L-Rhamnose <-> L-Rhamnulose | cytosol | 5.3.1.14 | boa:Bovatus_03886 | -
ATP:L-rhamnulose 1-phosphotransferase | ATP + L-Rhamnulose <-> ADP + H+ + L-Rhamnulose 1-phosphate | cytosol | 2.7.1.5 | bxy:BXY_00330 or bxy:BXY_48160 | -
Mannose-1-Phosphate Guanylyltransferase | GTP + D-Mannose1-phosphate -> PPi + GDP-mannose | cytosol | 2.7.7.13 | ful:C4N20_04100 or boa:Bovatus_02837 or bxy:BXY_01220 or ppn:Palpr_3049 | -
GDP-D-mannose 4,6-dehydratase | GDP-mannose -> GDP-4-dehydro-D-rhamnose + H2O | cytosol | 4.2.1.47 | bcae:A4V03_07015 or hty:BN2458_PEG0800 | -
GDP-L-fucose synthase | NADPH + H+ + GDP-4-dehydro-D-rhamnose <-> GDP-L-fucose + NADP | cytosol | 1.1.1.271 | bxy:BXY_08950 | -
L-Fucose Aldose-Ketose-Isomerase | L-Fucose <-> L-Fuculose | cytosol | 5.3.1.25, 5.3.1.3 | bun:Bun01g_08170 or bxy:BXY_00350 or capr:EQM14_13655 | -
L-fucose:NAD+ 1-oxidoreductase | NAD + L-Fucose <-> L-Fucono-1,5-lactone + NADH + H+ | cytosol | 1.1.1.122 | sof:NCTC11214_00914 | -
ATP:6-deoxy-L-galactose 1-phosphotransferase | L-Fucose + ATP <-> L-Fucose 1-phosphate + ADP + H+ | cytosol | 2.7.1.52 | sus:Acid_0569 | -